Path2Models BMID000000141157: Glycolysis / Gluconeogenesis
Organism: Rickettsia africae (strain ESF-5)
17 reactions and 10 genes.
The model assigns no subsystems; reactions are grouped by the KEGG pathway of their KEGG reaction, so a group may be only a fragment of its pathway. Arrows are two-way because the pipeline did not curate directions.

1. alpha-D-Glucose 6-phosphate ketol-isomerase (MNXR6501_i), EC 5.1.3.15, 5.3.1.9
   alpha-D-glucose 6-phosphate(2-) <=> beta-D-glucose 6-phosphate(2-)  (intracellular)
   KEGG R02739

2. D-glucose-6-phosphate aldose-ketose-isomerase (MNXR31472_i), EC 5.3.1.9
   beta-D-fructofuranose 6-phosphate(2-) <=> beta-D-glucose 6-phosphate(2-)  (intracellular)
   KEGG R00771, R03321

3. D-glucose 1-epimerase (MNXR6549_i), EC 5.1.3.3
   beta-D-glucose <=> alpha-D-glucose  (intracellular)
   KEGG R01602

4. ATP:3-phospho-D-glycerate 1-phosphotransferase (MNXR4189_i), EC 2.7.2.3
   3-phosphonato-D-glyceroyl phosphate(4-) + ADP <=> 3-phospho-D-glycerate + ATP  (intracellular)
   KEGG R01512

5. 2-Phospho-D-glycerate 2,3-phosphomutase (MNXR4195_i), EC 5.4.2.1, 5.4.2.4
   3-phospho-D-glycerate <=> 2-phospho-D-glycerate  (intracellular)
   KEGG R01518

6. 2-phospho-D-glycerate hydro-lyase (phosphoenolpyruvate-forming) (MNXR1898_i), EC 4.2.1.11
   H2O + phosphoenolpyruvate <=> 2-phospho-D-glycerate  (intracellular)
   KEGG R00658

7. D-glyceraldehyde-3-phosphate:NAD+ oxidoreductase (phosphorylating) (MNXR2549_i), EC 1.2.1.12, 1.2.1.13, 1.2.1.59
   H(+) + NADH(2-) + 3-phosphonato-D-glyceroyl phosphate(4-) <=> D-glyceraldehyde 3-phosphate + NAD(+) + phosphate  (intracellular)
   KEGG R01061

8. D-glyceraldehyde-3-phosphate aldose-ketose-isomerase (MNXR5115_i), EC 5.3.1.1
   glycerone phosphate <=> D-glyceraldehyde 3-phosphate  (intracellular)
   KEGG R01015

9. D-fructose-1,6-bisphosphate D-glyceraldehyde-3-phosphate-lyase (glycerone-phosphate-forming) (MNXR2184_i), EC 4.1.2.13
   D-fructofuranose 1,6-bisphosphate(4-) <=> D-glyceraldehyde 3-phosphate + glycerone phosphate  (intracellular)
   KEGG R01068, R01070

10. enzyme N6-(dihydrolipoyl)lysine:NAD+ oxidoreductase (MNXR60456_i), EC 1.8.1.4
   H(+) + NADH(2-) + Enzyme N6-(lipoyl)lysine <=> dihydrolipoylprotein + NAD(+)  (intracellular)
   Genes: RAF_ORF0708 or RAF_ORF1130 or RAF_ORF0218 or RAF_ORF0219 or RAF_ORF0323 or RAF_ORF0324 or RAF_ORF0639
   KEGG R07618

11. acetyl-CoA:enzyme N6-(dihydrolipoyl)lysine S-acetyltransferase (MNXR15075_i), EC 2.3.1.12
   dihydrolipoylprotein + acetyl-CoA(4-) <=> CoA + [Dihydrolipoyllysine-residue acetyltransferase] S-acetyldihydrolipoyllysine  (intracellular)
   Genes: RAF_ORF0639 or RAF_ORF0323 or RAF_ORF0324 or RAF_ORF0708 or RAF_ORF1130
   KEGG R02569

12. R03270 (MNXR59470_i), EC 1.2.4.1
   H(+) + [Dihydrolipoyllysine-residue acetyltransferase] S-acetyldihydrolipoyllysine + Thiamine diphosphate <=> 2-Hydroxyethyl-ThPP + Enzyme N6-(lipoyl)lysine  (intracellular)
   Genes: RAF_ORF0323 or RAF_ORF0324 or RAF_ORF0639 or RAF_ORF0708 or RAF_ORF1130
   KEGG R03270

13. pyruvate:thiamin diphosphate acetaldehydetransferase (decarboxylating) (MNXR59103_i), EC 1.2.4.1, 2.2.1.6, 4.1.1.1
   H(+) + H(+) + pyruvate + Thiamine diphosphate <=> CO(2) + 2-Hydroxyethyl-ThPP  (intracellular)
   Genes: RAF_ORF0323 or RAF_ORF0324 or RAF_ORF0639 or RAF_ORF0708 or RAF_ORF1130 or MetaCyc_GJCT_307_MONOMER or MetaCyc_GJCT_308_MONOMER
   KEGG R00014

14. pyruvate:ferredoxin 2-oxidoreductase (CoA-acetylating) (MNXR56605_i), EC 1.2.7.-, 1.2.7.1
   H(+) + CO(2) + reduced ferredoxin + acetyl-CoA(4-) <=> CoA + oxidized ferredoxin + pyruvate  (intracellular)
   Genes: RAF_ORF0323 or RAF_ORF0324 or RAF_ORF0639 or RAF_ORF0708 or RAF_ORF1130
   KEGG R01196

15. ATP:pyruvate 2-O-phosphotransferase (MNXR4545_i), EC 2.7.1.40
   pyruvate + ATP <=> H(+) + ADP + phosphoenolpyruvate  (intracellular)
   Genes: RAF_ORF0078
   KEGG R00200

16. ATP:oxaloacetate carboxy-lyase (transphosphorylating;phosphoenolpyruvate-forming) (MNXR4383_i), EC 4.1.1.49
   CO(2) + ADP + phosphoenolpyruvate <=> ATP + oxaloacetate  (intracellular)
   KEGG R00341

17. D-Fructose-1,6-bisphosphate 1-phosphohydrolase (MNXR39683_i), EC 3.1.3.11
   H2O + D-fructofuranose 1,6-bisphosphate(4-) <=> beta-D-fructofuranose 6-phosphate(2-) + phosphate  (intracellular)
   KEGG R00762, R04780